Phenylalanine, tyrosine and tryptophan biosynthesis - Protaetiibacter larvae
KEGG pathway lyk00400
Organism: Protaetiibacter larvae (Prokaryotes > Bacteria > Actinomycetota > Protaetiibacter)
The steps and any description are KEGG's general ones. This genome's genes are matched to them by orthology.
Class: Metabolism > Amino acid metabolism

## Shikimate pathway, phosphoenolpyruvate + erythrose-4P => chorismate (module M00022, partly present)
1. Phosphoenolpyruvate + D-Erythrose 4-phosphate => 2-Dehydro-3-deoxy-D-arabino-heptonate 7-phosphate. Phosphoenolpyruvate + D-Erythrose 4-phosphate + H2O <=> 2-Dehydro-3-deoxy-D-arabino-heptonate 7-phosphate + Orthophosphate (R01826, EC 2.5.1.54). Catalysed by 3-deoxy-7-phosphoheptulonate synthase: FLP23_08060.
2. 2-Dehydro-3-deoxy-D-arabino-heptonate 7-phosphate => 3-Dehydroquinate. 2-Dehydro-3-deoxy-D-arabino-heptonate 7-phosphate <=> 3-Dehydroquinate + Orthophosphate (R03083, EC 4.2.3.4). Catalysed by 3-dehydroquinate synthase: FLP23_08995.
3. 3-Dehydroquinate <=> 3-Dehydroshikimate. 3-Dehydroquinate <=> 3-Dehydroshikimate + H2O (R03084, EC 4.2.1.10). Catalysed by 3-dehydroquinate dehydratase II: aroQ (FLP23_08990).
4. 3-Dehydroshikimate <=> Shikimate. Reaction R02413. No gene is listed for this step.
5. Shikimate => Shikimate 3-phosphate. ATP + Shikimate <=> ADP + Shikimate 3-phosphate (R02412, EC 2.7.1.71). Catalysed by shikimate kinase: FLP23_09000.
6. Shikimate 3-phosphate <=> 5-O-(1-Carboxyvinyl)-3-phosphoshikimate. Phosphoenolpyruvate + Shikimate 3-phosphate <=> Orthophosphate + 5-O-(1-Carboxyvinyl)-3-phosphoshikimate (R03460, EC 2.5.1.19). Catalysed by 3-phosphoshikimate 1-carboxyvinyltransferase: aroA (FLP23_10730).
7. 5-O-(1-Carboxyvinyl)-3-phosphoshikimate => Chorismate. 5-O-(1-Carboxyvinyl)-3-phosphoshikimate <=> Chorismate + Orthophosphate (R01714, EC 4.2.3.5). Catalysed by chorismate synthase: aroC (FLP23_09005).

## Tryptophan biosynthesis, chorismate => tryptophan (module M00023, partly present)
1. Chorismate => Anthranilate. Chorismate + Ammonia <=> Anthranilate + Pyruvate + H2O (R00985, EC 4.1.3.27). Catalysed by anthranilate synthase component I: FLP23_08855. Alternatively: Chorismate + L-Glutamine <=> Anthranilate + Pyruvate + L-Glutamate (R00986, EC 4.1.3.27). Catalysed by anthranilate synthase component I: FLP23_08855.
2. Anthranilate <=> N-(5-Phospho-D-ribosyl)anthranilate. N-(5-Phospho-D-ribosyl)anthranilate + Diphosphate <=> Anthranilate + 5-Phospho-alpha-D-ribose 1-diphosphate (R01073, EC 2.4.2.18). Catalysed by anthranilate phosphoribosyltransferase: trpD (FLP23_08260).
3. N-(5-Phospho-D-ribosyl)anthranilate <=> 1-(2-Carboxyphenylamino)-1-deoxy-D-ribulose 5-phosphate (R03509, EC 5.3.1.24). Catalysed by phosphoribosyl isomerase A: priA (FLP23_07595).
4. 1-(2-Carboxyphenylamino)-1-deoxy-D-ribulose 5-phosphate <=> Indoleglycerol phosphate. 1-(2-Carboxyphenylamino)-1-deoxy-D-ribulose 5-phosphate <=> Indoleglycerol phosphate + CO2 + H2O (R03508, EC 4.1.1.48). Catalysed by indole-3-glycerol phosphate synthase: trpC (FLP23_08840).
5. Indoleglycerol phosphate <=> L-Tryptophan. L-Serine + Indoleglycerol phosphate <=> L-Tryptophan + D-Glyceraldehyde 3-phosphate + H2O (R02722, EC 4.2.1.20). Catalysed by tryptophan synthase alpha chain: FLP23_08830; tryptophan synthase beta chain: trpB (FLP23_08835).

## Phenylalanine biosynthesis, chorismate => phenylpyruvate => phenylalanine (module M00024, partly present)
1. Chorismate <=> Prephenate (R01715, EC 5.4.99.5). Catalysed by chorismate mutase: FLP23_03295.
2. Prephenate => Phenylpyruvate. Prephenate <=> Phenylpyruvate + H2O + CO2 (R01373, EC 4.2.1.51). Catalysed by prephenate dehydratase: pheA (FLP23_02275).
3. Phenylpyruvate <=> L-Phenylalanine. L-Phenylalanine + 2-Oxoglutarate <=> Phenylpyruvate + L-Glutamate (R00694, EC 2.6.1.9). Catalysed by histidinol-phosphate aminotransferase: FLP23_02705, FLP23_07580.

## Tyrosine biosynthesis, chorismate => HPP => tyrosine (module M00025, partly present)
1. Chorismate <=> Prephenate. Reaction R01715 (FLP23_03295), as in step 1 of module M00024.
2. Prephenate <=> 3-(4-Hydroxyphenyl)pyruvate. Prephenate + NAD+ <=> 3-(4-Hydroxyphenyl)pyruvate + CO2 + NADH + H+ (R01728, EC 1.3.1.12). Catalysed by prephenate dehydrogenase: FLP23_07790.
3. 3-(4-Hydroxyphenyl)pyruvate <=> L-Tyrosine. L-Tyrosine + 2-Oxoglutarate <=> 3-(4-Hydroxyphenyl)pyruvate + L-Glutamate (R00734, EC 2.6.1.9). Catalysed by histidinol-phosphate aminotransferase: FLP23_02705, FLP23_07580.

## Further reactions
L-Arogenate => L-Phenylalanine. L-Arogenate <=> L-Phenylalanine + H2O + CO2 (R00691, EC 4.2.1.51). Catalysed by prephenate dehydratase: pheA.
Indoleglycerol phosphate <=> Indole. Indoleglycerol phosphate <=> Indole + D-Glyceraldehyde 3-phosphate (R02340, EC 4.2.1.20). Catalysed by tryptophan synthase alpha chain: FLP23_08830; tryptophan synthase beta chain: trpB.
Indole => L-Tryptophan. L-Serine + Indole <=> L-Tryptophan + H2O (R00674, EC 4.2.1.20). Catalysed by tryptophan synthase alpha chain: FLP23_08830; tryptophan synthase beta chain: trpB.
